Base excision repair - Ectobacillus sp. JY-23
KEGG pathway ecto03410
Organism: Ectobacillus sp. JY-23 (Prokaryotes > Bacteria > Bacilli > Ectobacillus)
Genes are placed on KEGG's reference pathway by orthology. The organism may not use every step.
Class: Genetic Information Processing > Replication and repair

Genes:
- nth (MUG87_04760): endonuclease III [K10773; EC 3.2.2.-, 4.2.99.18]
- MUG87_12065: uracil-DNA glycosylase [K03648; EC 3.2.2.27]
- mutY (MUG87_15140): A/G-specific adenine glycosylase [K03575; EC 3.2.2.31]
- MUG87_16600: DNA-3-methyladenine glycosylase [K03652; EC 3.2.2.21]
- mutM (MUG87_09350): DNA-formamidopyrimidine glycosylase [K10563; EC 3.2.2.23, 4.2.99.18]
- MUG87_14565: DNA-3-methyladenine glycosylase [K01247; EC 3.2.2.21]
- MUG87_02565: mismatch-specific DNA-glycosylase [K03649; EC 3.2.2.28]
- MUG87_02275: exodeoxyribonuclease III [K01142; EC 3.1.11.2]
- MUG87_07980: deoxyribonuclease IV [K01151; EC 3.1.21.2]
- polA (MUG87_09355): DNA polymerase I [K02335; EC 2.7.7.7]
- recJ (MUG87_08515): single-stranded-DNA-specific exonuclease RecJ [K07462; EC 3.1.-.-]
- ligA (MUG87_14055): NAD-dependent DNA ligase LigA [K01972; EC 6.5.1.2]
